# Cell cycle organisation > cell cycle control > regulation > MuvB/DREAM regulatory complexes > component LIN52-like

Organism: Lotus japonicus
Source: MapMan bin assignment (PLAZA 5.0)

Genes assigned to this bin (1):
- Lj1g0000413

Identifier: 13.1.2.1.2
Parent bin: Cell cycle organisation > cell cycle control > regulation > MuvB/DREAM regulatory complexes
